Organism: Secale cereale

Inferred computationally, by protein orthology, from the curated rice pathway; names of forms and residue numbers follow that pathway's proteins.

Steps in order:

Step 1: GA14+O2+alpha-ketoglutarate->GA37+CO2+succinate
Inputs: GA14 + O2 + 2OG
Outputs: GA37 + CO2 + SUCCA
Location: cytosol
Where:
  GA14 = gibberellin A14
  2OG = 2-oxoglutarate(2-)
  GA37 = gibberellin A37
  SUCCA = succinate(2-)
Next: step 2

Step 2: GA37+alpha-ketoglutarate+O2->GA36+succinate+CO2+H2O
Inputs: GA37 + 2OG + O2
Outputs: GA36 + SUCCA + CO2 + H2O
Location: cytosol
Where:
  GA36 = gibberellin A36
Next: step 3

Step 3: GA36+O2+alpha-ketoglutarate->GA4+succinate+CO2
Inputs: GA36 + O2 + 2OG
Outputs: GA4 + SUCCA + CO2
Location: cytosol
Where:
  GA4 = gibberellin A4

Name of the pathway: Gibberellin biosynthesis II (early C-3 hydroxylation)
Plant Reactome R-SCR-1119377; GO: gibberellin biosynthetic process (GO:0009686)

Parent pathway: Hormone signaling, transport, and metabolism